Organism: Vallitalea guaymasensis. Proteins placed by automatic annotation (unreviewed entries).

Member: acyl phosphate:glycerol-3-phosphate acyltransferase (EC 2.3.1.275). Genes: plsY (HYG85_00025, A0A8J8M6S4)
  an acyl phosphate + sn-glycerol 3-phosphate = a 1-acyl-sn-glycero-3-phosphate + phosphate [RHEA:34075]
Member: phosphate acyltransferase (EC 2.3.1.274). Genes: plsX (HYG85_00135, A0A8J8SET2)
  a fatty acyl-[ACP] + phosphate = an acyl phosphate + holo-[ACP] [RHEA:42292]

Pathway: phospholipid metabolism (lipid metabolism) in Vallitalea guaymasensis.
